FoF1-type ATP synthase in Rossellomorea marisflavi 151-25

Genome GCF_009806575.1 (Bacilli); 8 of 12 orthologous groups present.

- AtpA, FoF1-type ATP synthase, alpha subunit (COG0056; EC 7.1.2.2): D5E69_RS20815 (WP_048004870.1, 502 aa)
- AtpD, FoF1-type ATP synthase, beta subunit (COG0055; EC 7.1.2.2): D5E69_RS20805 (WP_048004872.1, 467 aa)
- AtpG, FoF1-type ATP synthase, gamma subunit (COG0224; EC 7.1.2.2): D5E69_RS20810 (WP_048004871.1, 286 aa)
- AtpH, FoF1-type ATP synthase, delta subunit (COG0712; EC 7.1.2.2): D5E69_RS20820 (WP_048004869.1, 178 aa)
- AtpC, FoF1-type ATP synthase, epsilon subunit (COG0355; EC 7.1.2.2): D5E69_RS20800 (WP_048004873.1, 134 aa)
- AtpB, FoF1-type ATP synthase, membrane subunit a (COG0356; EC 7.1.2.2): D5E69_RS20835 (WP_048004867.1, 237 aa)
- AtpF, FoF1-type ATP synthase, membrane subunit b or b' (COG0711; EC 7.1.2.2): D5E69_RS20825 (WP_048004868.1, 172 aa)
- AtpE, FoF1-type ATP synthase, membrane subunit c/Archaeal/vacuolar-type H+-ATPase, subunit K (COG0636; EC 7.1.2.2): D5E69_RS20830 (WP_048004972.1, 70 aa)
Not found in this genome: AtpI (COG3312), AtpZ (COG5336), Atp1 (COG5756), AtpR (COG5757)
